MapMan bin: Solute transport > primary active transport > P-type ATPase superfamily > P2 family
Species: Gossypium hirsutum
Database: MapMan bin assignment (PLAZA 5.0)
Identifier: 24.1.2.2
Parent bin: Solute transport > primary active transport > P-type ATPase superfamily
Child terms with annotated genes: Solute transport > primary active transport > P-type ATPase superfamily > P2 family > P2A-type calcium cation-transporting ATPase (ECA) (12); Solute transport > primary active transport > P-type ATPase superfamily > P2 family > P2B-type calcium cation-transporting ATPase (ACA) (29)

Solute transport > primary active transport > P-type ATPase superfamily > P2 family > P2A-type calcium cation-transporting ATPase (ECA) (12):
- Gohir.A01G218800
- Gohir.A03G037200
- Gohir.A05G210900
- Gohir.A07G094800
- Gohir.A07G136000
- Gohir.A11G098900
- Gohir.D01G207800
- Gohir.D03G131100
- Gohir.D05G214200
- Gohir.D07G099100
- Gohir.D07G141000
- Gohir.D11G103400

Solute transport > primary active transport > P-type ATPase superfamily > P2 family > P2B-type calcium cation-transporting ATPase (ACA) (29):
Gohir.D03G028400 Gohir.D10G098300 Gohir.D05G114200 Gohir.D10G254500 Gohir.A08G045300 Gohir.A10G089800 Gohir.A08G063700 Gohir.D08G027700 Gohir.A09G220066 Gohir.D09G117600 Gohir.D08G055700 Gohir.D09G222300 Gohir.A09G221000 Gohir.A08G017200 Gohir.A11G248800 Gohir.D11G259600 Gohir.A09G220132 Gohir.A09G121500 Gohir.A10G242500 Gohir.D06G020900 Gohir.D11G259500 Gohir.A05G113800 Gohir.A06G023800 Gohir.D08G072200 Gohir.D09G223200
Gohir.A10G157400 Gohir.D10G083100 Gohir.A02G152000 Gohir.A11G248700
